One subsystem of EMBL GEMs Cellulosilyticum ruminicola JCM 14822, a genome-scale metabolic model of Cellulosilyticum ruminicola JCM 14822: 10 reactions and 12 genes.
The model file names no subsystems; reactions are grouped by the subsystem or pathway that their identifiers have in BiGG, VMH, KEGG or MetaCyc, so a group may be only a fragment of its pathway.

reaction | equation | compartment | EC | gene rule | PMID
Aspartate kinase | L-Aspartate + ATP <-> 4-Phospho-L-aspartate + ADP | cytosol | 2.7.2.4 | WP_054743191.1 or WP_054743464.1 | -
Diaminopimelate epimerase | LL-2,6-Diaminoheptanedioate <-> Meso-2,6-Diaminoheptanedioate | cytosol | 5.1.1.7 | WP_083461226.1 | -
Diaminopimelate decarboxylase | Meso-2,6-Diaminoheptanedioate + H+ -> CO2 + L-Lysine | cytosol | 4.1.1.20 | WP_054739810.1 | -
Lysine decarboxylase | H+ + L-Lysine -> 1,5-Diaminopentane + CO2 | cytosol | 4.1.1.18 | WP_054742499.1 or WP_054743072.1 | -
Homoserine dehydrogenase (NADPH) | L-Homoserine + NADP+ <-> L-Aspartate 4-semialdehyde + H+ + NADPH | cytosol | 1.1.1.3 | WP_054743463.1 | -
Dihydrodipicolinate synthase | L-Aspartate 4-semialdehyde + Pyruvate -> 2,3-Dihydrodipicolinate + H+ + 2 H2O | cytosol | - | WP_054743970.1 | -
Dihydrodipicolinate reductase (NADPH) | 2,3-Dihydrodipicolinate + H+ + NADPH -> NADP+ + 2,3,4,5-Tetrahydrodipicolinate | cytosol | 1.3.1.26 | WP_054739902.1 | -
Homoserine kinase | ATP + L-Homoserine -> ADP + H+ + O-Phospho-L-homoserine | cytosol | 2.7.1.39 | WP_054743465.1 | -
Threonine synthase | H2O + O-Phospho-L-homoserine -> Phosphate + L-Threonine | cytosol | 4.2.3.1 | WP_054743024.1 | -
Succinyldiaminopimelate transaminase | 2-Oxoglutarate + N-Succinyl-LL-2,6-diaminoheptanedioate <-> L-Glutamate + N-Succinyl-2-L-amino-6-oxoheptanedioate | cytosol | 2.6.1.17 | WP_054739287.1 | -

Subsystem: Threonine and Lysine Metabolism